Clusters of the STRING functional association network
Organism: Amycolatopsis mediterranei S699

Mixed, incl. PAS domain superfamily, and Taxis: RAM_RS01955, RAM_RS02980, TrxB, RAM_RS07445, RAM_RS14385, RAM_RS14485, CheR, RAM_RS20605, CheB-2, CheB-3, RAM_RS20770, CheR-2, RAM_RS22715, RAM_RS29635, RAM_RS34120, RAM_RS35090, RAM_RS35185, RAM_RS41685, RAM_RS45835
Mixed, incl. EAL domain, and Motif C-terminal to PAS motifs (likely to contribute to PAS structural domain): RAM_RS01955, RAM_RS02980, TrxB, RAM_RS07445, RAM_RS14385, RAM_RS14485, RAM_RS20605, RAM_RS22715, RAM_RS29635, RAM_RS34120, RAM_RS35090, RAM_RS41685, RAM_RS45835
Motif C-terminal to PAS motifs (likely to contribute to PAS structural domain), and Transmembrane signaling receptor activity: RAM_RS01955, RAM_RS20605, RAM_RS22715, RAM_RS29635, RAM_RS34120
EAL domain: RAM_RS02980, RAM_RS14385, RAM_RS14485, RAM_RS41685, RAM_RS45835
Bacterial chemotaxis: CheR, CheB-2, CheB-3, RAM_RS20770, CheR-2
Mixed, incl. Anti-sigma factor antagonist, and PPM-type phosphatase-like domain: RAM_RS38235, RAM_RS38240, RAM_RS38245, RAM_RS38250, RAM_RS38255
Diguanylate cyclase: RAM_RS09460, RAM_RS14595, RAM_RS21860, RAM_RS27770, RAM_RS37845, RAM_RS41455
Transcription corepressor activity, and Anti-sigma factor antagonist activity: RAM_RS01460, SigB, RAM_RS01470, SpoI, RAM_RS15725, RAM_RS16120, RAM_RS16425, RAM_RS16480, RAM_RS16520, RAM_RS18045, RAM_RS18140, RAM_RS20820, RAM_RS22720, RAM_RS25915, RAM_RS26160, SigB-2, RAM_RS28040, SpoI-3, RAM_RS29610, RAM_RS29615, RAM_RS29620, RAM_RS29625, RAM_RS29630, RsbV-3, RAM_RS29650, RAM_RS31305, RAM_RS32600, RAM_RS32605, RAM_RS32610, RAM_RS32615, RAM_RS32715, RAM_RS34115, RAM_RS37395, RAM_RS39465
Transcription corepressor activity, and Anti-sigma factor antagonist: RAM_RS01460, SigB, RAM_RS01470, SpoI, RAM_RS15725, RAM_RS16120, RAM_RS16425, RAM_RS16480, RAM_RS18045, RAM_RS18140, RAM_RS20820, RAM_RS25915, RAM_RS26160, SigB-2, SpoI-3, RAM_RS29610, RAM_RS29615, RAM_RS29620, RAM_RS29625, RAM_RS29630, RsbV-3, RAM_RS29650, RAM_RS31305, RAM_RS32600, RAM_RS32615, RAM_RS32715, RAM_RS34115, RAM_RS37395, RAM_RS39465
Sigma factor antagonist activity, and STAS domain: RAM_RS01460, RAM_RS15725, RAM_RS16120, RAM_RS16425, RAM_RS16480, RAM_RS18045, RAM_RS20820, RAM_RS25915, SpoI-3, RAM_RS29610, RAM_RS29615, RAM_RS29620, RAM_RS29625, RAM_RS29630, RsbV-3, RAM_RS29650, RAM_RS31305, RAM_RS32600, RAM_RS32615, RAM_RS32715, RAM_RS34115, RAM_RS39465
Mixed, incl. Histidine kinase-like ATPase domain, and Sigma factor antagonist activity: RAM_RS01460, RAM_RS16425, RAM_RS16480, RAM_RS18045, RAM_RS20820, RAM_RS25915, RAM_RS29610, RAM_RS31305, RAM_RS32600, RAM_RS32615, RAM_RS34115, RAM_RS39465
Sigma factor antagonist activity, and Protein serine/threonine phosphatase activity: RAM_RS01460, RAM_RS16425, RAM_RS20820, RAM_RS25915, RAM_RS29610, RAM_RS32600, RAM_RS32615
STAS domain superfamily, and PPM-type phosphatase-like domain: RAM_RS29615, RAM_RS29620, RAM_RS29625, RAM_RS29630, RsbV-3, RAM_RS32715
Mixed, incl. Alpha-L-arabinofuranosidase B (ABFB) domain, and Beta-1,3-glucanase: AbfA, AbfA-3, RAM_RS16600, RAM_RS17500, AbfA-6, AbfA-7, RAM_RS19940, RAM_RS27650, RAM_RS34350, RAM_RS45975
RNA polymerase sigma-B/F/G type, and Anti-sigma factor antagonist: SigB, RAM_RS01470, SpoI, RAM_RS18140, RAM_RS26160, SigB-2, RAM_RS37395
Alpha-L-arabinofuranosidase B (ABFB) domain, and Lytic transglycolase: RAM_RS16600, AbfA-6, AbfA-7, RAM_RS19940, RAM_RS45975
MEDS domain, and PAS fold-3: RAM_RS16520, RAM_RS22720, RAM_RS28040, RAM_RS32605, RAM_RS32610
Mixed, incl. STAS domain, and PPM-type phosphatase-like domain: RAM_RS15360, RAM_RS15365, RAM_RS15370, RAM_RS15375, RAM_RS15380, RAM_RS15385, RAM_RS15390, RAM_RS15395, RAM_RS15400, RAM_RS15430
STAS domain, and PPM-type phosphatase-like domain: RAM_RS15370, RAM_RS15375, RAM_RS15380, RAM_RS15385, RAM_RS15390
Diguanylate cyclase activity, and Bacilysin exporter BacE, putative: RAM_RS50990, RAM_RS06375, RAM_RS16740, RAM_RS16745, RAM_RS38680, RAM_RS38685
Mixed, incl. Tetracycline transcriptional regulator, TetR, and Anti-sigma factor antagonist: RAM_RS37400, RAM_RS37405, RAM_RS37410, RAM_RS37415, RsbV-4
Mixed, incl. Regulation of cell death, and SAF domain: RAM_RS35655, RAM_RS35660, RAM_RS35665, RAM_RS35670, RAM_RS35680, RAM_RS35685, CpaF, RAM_RS35695, RAM_RS35700, RAM_RS35705
Mixed, incl. SAF domain, and Regulation of cell death: RAM_RS35665, RAM_RS35680, RAM_RS35685, RAM_RS35695, RAM_RS35700
Mixed, incl. MmyB-like transcription regulator ligand binding, and Epoxide hydrolase: RAM_RS31250, RAM_RS31255, RAM_RS31270, RAM_RS31275, RAM_RS31280, RAM_RS31285
Mixed, incl. ANTAR (AmiR and NasR transcription antitermination regulators) is an RNA-binding domain found in bacterial transcription antitermination regulatory proteins. The majority of the domain consists of a coiled-coil., and PPM-type phosphatase-like domain: RAM_RS00755, RAM_RS00760, RAM_RS09665, RAM_RS15695, RAM_RS15700, RAM_RS15705, RAM_RS15710, RAM_RS15715, RAM_RS15720, RAM_RS15730, RAM_RS15735, RAM_RS16260, RAM_RS16410, RAM_RS16415, RAM_RS21060, RAM_RS21070, RAM_RS21075, RAM_RS21080, RAM_RS21560, RAM_RS21605, RAM_RS26140, RAM_RS26170, RAM_RS26175, RAM_RS26180, RAM_RS26805, RAM_RS27590, RAM_RS28010, RAM_RS28015, RAM_RS29545, RAM_RS29550, RAM_RS29555, RAM_RS29560, RAM_RS49715, nnrD-2, Gpm-2, RAM_RS29645, RAM_RS32815, RAM_RS32885, RAM_RS32890, RAM_RS32900, RAM_RS32905, RAM_RS32910, RAM_RS32915, RAM_RS32920, RAM_RS32925, RAM_RS32930, RAM_RS32935, RAM_RS32940, RAM_RS32950, RAM_RS32990, RAM_RS37225, YggT
Mixed, incl. ANTAR (AmiR and NasR transcription antitermination regulators) is an RNA-binding domain found in bacterial transcription antitermination regulatory proteins. The majority of the domain consists of a coiled-coil., and PPM-type phosphatase-like domain: RAM_RS00755, RAM_RS00760, RAM_RS09665, RAM_RS15695, RAM_RS15700, RAM_RS15705, RAM_RS15710, RAM_RS15715, RAM_RS15720, RAM_RS15730, RAM_RS15735, RAM_RS16260, RAM_RS16410, RAM_RS16415, RAM_RS21060, RAM_RS21070, RAM_RS21075, RAM_RS21080, RAM_RS21560, RAM_RS21605, RAM_RS26140, RAM_RS26170, RAM_RS26175, RAM_RS26180, RAM_RS26805, RAM_RS27590, RAM_RS28010, RAM_RS28015, nnrD-2, Gpm-2, RAM_RS29645, RAM_RS32815, RAM_RS32885, RAM_RS32890, RAM_RS32900, RAM_RS32905, RAM_RS32910, RAM_RS32915, RAM_RS32920, RAM_RS32925, RAM_RS32930, RAM_RS32935, RAM_RS32940, RAM_RS32950, RAM_RS32990, RAM_RS37225, YggT
ANTAR (AmiR and NasR transcription antitermination regulators) is an RNA-binding domain found in bacterial transcription antitermination regulatory proteins. The majority of the domain consists of a coiled-coil., and CCB3/YggT: RAM_RS00755, RAM_RS00760, RAM_RS16260, RAM_RS21060, RAM_RS21070, RAM_RS21075, RAM_RS21080, RAM_RS21605, RAM_RS26140, RAM_RS26170, RAM_RS26175, RAM_RS26180, RAM_RS27590, RAM_RS28010, RAM_RS28015, RAM_RS29645, RAM_RS32815, RAM_RS32885, RAM_RS32890, RAM_RS32900, RAM_RS32905, RAM_RS32910, RAM_RS32990, RAM_RS37225, YggT
ANTAR (AmiR and NasR transcription antitermination regulators) is an RNA-binding domain found in bacterial transcription antitermination regulatory proteins. The majority of the domain consists of a coiled-coil.: RAM_RS16260, RAM_RS21060, RAM_RS21070, RAM_RS21075, RAM_RS21080, RAM_RS26140, RAM_RS27590, RAM_RS28010, RAM_RS28015, RAM_RS29645, RAM_RS32815, RAM_RS32885, RAM_RS32890, RAM_RS32900, RAM_RS32905, RAM_RS32910, RAM_RS32990, RAM_RS37225, YggT
ANTAR (AmiR and NasR transcription antitermination regulators) is an RNA-binding domain found in bacterial transcription antitermination regulatory proteins. The majority of the domain consists of a coiled-coil.: RAM_RS21060, RAM_RS26140, RAM_RS27590, RAM_RS28010, RAM_RS28015, RAM_RS29645, RAM_RS32815, RAM_RS32885, RAM_RS32890, RAM_RS32900, RAM_RS32905, RAM_RS32910, RAM_RS37225
ANTAR (AmiR and NasR transcription antitermination regulators) is an RNA-binding domain found in bacterial transcription antitermination regulatory proteins. The majority of the domain consists of a coiled-coil.: RAM_RS27590, RAM_RS29645, RAM_RS32885, RAM_RS32890, RAM_RS32900, RAM_RS32905
Mixed, incl. Streptogrisin prodomain, and Domain of unknown function DUF1524: RAM_RS01325, RAM_RS06885, RAM_RS22745, RAM_RS24520, RAM_RS25785, RAM_RS25840, RAM_RS26250, RAM_RS31610, RAM_RS45810, RAM_RS45815
Mostly uncharacterized, incl. BON domain, and Catalase superfamily: RAM_RS09665, RAM_RS15695, RAM_RS15700, RAM_RS15705, RAM_RS15710, RAM_RS15715, RAM_RS15720, RAM_RS15730, RAM_RS15735, RAM_RS16410, RAM_RS16415, RAM_RS21560, RAM_RS26805, nnrD-2, Gpm-2, RAM_RS32915, RAM_RS32920, RAM_RS32950
Mixed, incl. BON domain, and Beta-lactamase superfamily domain: RAM_RS15695, RAM_RS15700, RAM_RS15705, RAM_RS15710, RAM_RS15715, RAM_RS15720, RAM_RS15730, RAM_RS15735
Streptogrisin prodomain, and Beta-1,3-glucanase: RAM_RS01325, RAM_RS06885, RAM_RS22745, RAM_RS25785, RAM_RS31610
Mixed, incl. Catalase superfamily, and Haloacid dehalogenase-like hydrolase: RAM_RS16410, RAM_RS16415, RAM_RS32915, RAM_RS32920, RAM_RS32950
Mixed, incl. NlpC/P60 family: RAM_RS29545, RAM_RS29550, RAM_RS29555, RAM_RS29560, RAM_RS49715
Mixed, incl. DoxX, and Cation/H+ exchanger: RAM_RS05065, RAM_RS05070, RAM_RS05075, RAM_RS51050, RAM_RS16760, RAM_RS25650
Mixed, incl. Small heat shock protein, and Uncharacterised protein family UPF0012, conserved site: RAM_RS49705, RAM_RS29325, RAM_RS29330, RAM_RS29335, RAM_RS34905, RAM_RS34910, RAM_RS34915, RAM_RS34920
Mixed, incl. FR47-like, and Type I phosphodiesterase/nucleotide pyrophosphatase/phosphate transferase: RAM_RS05475, RAM_RS05480, RAM_RS06660, RAM_RS06665, RAM_RS06670, RAM_RS06675, RAM_RS06680, RAM_RS49430, RAM_RS49435, RAM_RS44130
Mixed, incl. Type I phosphodiesterase/nucleotide pyrophosphatase/phosphate transferase, and DedA family: RAM_RS06660, RAM_RS06665, RAM_RS06670, RAM_RS06675, RAM_RS06680
